Protein modification > lipidation > glycophosphatidylinositol (GPI) anchor addition > GPI pre-assembly > mannosyltransferase-I complex
Hordeum vulgare, MapMan bin assignment (PLAZA 5.0)

Identifier: 18.3.4.1.3
Parent bin: Protein modification > lipidation > glycophosphatidylinositol (GPI) anchor addition > GPI pre-assembly
Child terms with annotated genes: Protein modification > lipidation > glycophosphatidylinositol (GPI) anchor addition > GPI pre-assembly > mannosyltransferase-I complex > alpha-1,4-mannosyltransferase component PIG-M (1); Protein modification > lipidation > glycophosphatidylinositol (GPI) anchor addition > GPI pre-assembly > mannosyltransferase-I complex > stabilizing component PIG-X (1)

Protein modification > lipidation > glycophosphatidylinositol (GPI) anchor addition > GPI pre-assembly > mannosyltransferase-I complex > alpha-1,4-mannosyltransferase component PIG-M (1):
Horvu_MOREX_5H01G538800

Protein modification > lipidation > glycophosphatidylinositol (GPI) anchor addition > GPI pre-assembly > mannosyltransferase-I complex > stabilizing component PIG-X (1):
Horvu_MOREX_5H01G096800
